Organism: Utricularia gibba
Source: MapMan bin assignment (PLAZA 5.0)

MSH2-x heterodimer components (4):
unitig_46.g18782, unitig_61.g26195, unitig_85.g27181, unitig_899.g15438

MLH1-PMS1 heterodimer (2):
unitig_0.g1175, unitig_26.g9865

MapMan bin: DNA damage response > mismatch repair (MMR)
Identifier: 14.7
Parent bin: DNA damage response
Child terms with annotated genes: DNA damage response > mismatch repair (MMR) > MSH2-x mismatch repair heterodimer components (4); DNA damage response > mismatch repair (MMR) > MLH1-PMS1 heterodimer (2)
